# External stimuli response > symbiont > lipid biosynthesis > palmitoyl-ACP thioesterase (FatM)

Organism: Gossypium hirsutum
Source: MapMan bin assignment (PLAZA 5.0)

Genes assigned to this bin (4):
- Gohir.A12G141600
- Gohir.D02G172500
- Gohir.A03G149600
- Gohir.D12G146400

Identifier: 26.10.3.1
Parent bin: External stimuli response > symbiont > lipid biosynthesis
